Organism: Candidatus Nitrosotalea okcheonensis. Proteins placed by automatic annotation (unreviewed entries).

Member: dTDP-4-dehydrorhamnose 3,5-epimerase (EC 5.1.3.13). Genes: rmlC (NCS_30126, A0A2H1FHP0)
  dTDP-4-dehydro-6-deoxy-alpha-D-glucose = dTDP-4-dehydro-beta-L-rhamnose [RHEA:16969]

Pathway: dTDP-L-rhamnose biosynthesis (carbohydrate biosynthesis) in Candidatus Nitrosotalea okcheonensis.
